Alanine and Aspartate Metabolism in Aliiroseovarius sediminilitoris DSM 29439
Subsystem of EMBL GEMs Aliiroseovarius sediminilitoris DSM 29439, a genome-scale metabolic model of Aliiroseovarius sediminilitoris DSM 29439. It holds 4 reactions and 9 genes.
The model file names no subsystems; reactions are grouped by the subsystem or pathway that their identifiers have in BiGG, VMH, KEGG or MetaCyc, so a group may be only a fragment of its pathway.

- L-Alanine <-> D-Alanine in the cytosol. Alanine racemase (EC 5.1.1.1), encoded by WP_091430518.1.
- L-Aspartate + H2O + O2 -> Hydrogen peroxide + Ammonium + Oxaloacetate in the cytosol. L-aspartate oxidase (EC 1.4.3.2), encoded by WP_091433036.1.
- 2-Oxoglutarate + L-Aspartate <-> L-Glutamate + Oxaloacetate in the cytosol. Aspartate transaminase (EC 2.6.1.1), encoded by WP_091427417.1 or WP_091429625.1 or WP_091430434.1 or WP_091430683.1 or WP_091431718.1 or WP_091432347.1.
- L-Alanine + Oxaloacetate <-> L-Aspartate + Pyruvate in the cytosol. E L-alanine-alpha-keto acid aminotransferase (EC 2.6.1.12), encoded by WP_091431332.1.

Genes: WP_091430518.1, WP_091433036.1, WP_091427417.1, WP_091429625.1, WP_091430434.1, WP_091430683.1, WP_091431718.1, WP_091432347.1, WP_091431332.1